Glycolysis in Helicobacter magdeburgensis

Class: Carbohydrate degradation. Proteins placed by automatic annotation (unreviewed entries).

Sub-pathway: D-glyceraldehyde 3-phosphate and glycerone phosphate from D-glucose
Step 2 of 4: glucose-6-phosphate isomerase (EC 5.3.1.9). Genes: pgi (LS74_004065, A0A4U8T0U5)
  alpha-D-glucose 6-phosphate = beta-D-fructose 6-phosphate [RHEA:11816]

Sub-pathway: D-glyceraldehyde 3-phosphate from glycerone phosphate
Step 1 of 1: triose-phosphate isomerase (EC 5.3.1.1). Genes: tpiA (LS74_009865, A0A4U8SY85)
  D-glyceraldehyde 3-phosphate = dihydroxyacetone phosphate [RHEA:18585]

Sub-pathway: pyruvate from D-glyceraldehyde 3-phosphate
Step 2 of 5: phosphoglycerate kinase (EC 2.7.2.3). Genes: pgk (LS74_002440, A0A4U8T2S3)
  (2R)-3-phosphoglycerate + ATP = (2R)-3-phospho-glyceroyl phosphate + ADP [RHEA:14801]
Step 3 of 5: phosphoglycerate mutase (2,3-diphosphoglycerate-dependent) (EC 5.4.2.11); phosphoglycerate mutase (2,3-diphosphoglycerate-independent) (EC 5.4.2.12). Genes: gpmI (LS74_002585, A0A4U8T1H7)
  (2R)-2-phosphoglycerate = (2R)-3-phosphoglycerate [RHEA:15901]
Step 4 of 5: phosphopyruvate hydratase (EC 4.2.1.11). Genes: eno (LS74_004915, A0A4U8SZY3)
  (2R)-2-phosphoglycerate = phosphoenolpyruvate + H2O [RHEA:10164]
